Organism: Physcomitrium patens
Source: MapMan bin assignment (PLAZA 5.0)

Genes assigned to this bin (2):
- LOC112286133 (internal alternative NAD(P)H-ubiquinone oxidoreductase A1, mitochondrial)
- LOC112287645 (internal alternative NAD(P)H-ubiquinone oxidoreductase A1, mitochondrial)

MapMan bin: Cellular respiration > oxidative phosphorylation > alternative NAD(P)H dehydrogenase activities > type-II NAD(P)H dehydrogenase activities > NAD(P)H dehydrogenase (NDA)
Identifier: 2.4.2.1.1
Parent bin: Cellular respiration > oxidative phosphorylation > alternative NAD(P)H dehydrogenase activities > type-II NAD(P)H dehydrogenase activities
